Coenzyme F0 biosynthesis in Pseudokineococcus lusitanus

Class: Cofactor biosynthesis. Proteins placed by automatic annotation (unreviewed entries).

Member: 5-amino-6-(D-ribitylamino)uracil--L-tyrosine 4-hydroxyphenyl transferase (EC 2.5.1.147); 7,8-didemethyl-8-hydroxy-5-deazariboflavin synthase (EC 4.3.1.32). Genes: EDC03_2025 (A0A3N1HJR0)
  5-amino-6-(D-ribitylamino)uracil + L-tyrosine + S-adenosyl-L-methionine = 5-amino-5-(4-hydroxybenzyl)-6-(D-ribitylimino)-5,6-dihydrouracil + 2-iminoacetate + 5'-deoxyadenosine + L-methionine + H(+) [RHEA:55200]
  5-amino-5-(4-hydroxybenzyl)-6-(D-ribitylimino)-5,6-dihydrouracil + S-adenosyl-L-methionine = 7,8-didemethyl-8-hydroxy-5-deazariboflavin + 5'-deoxyadenosine + L-methionine + NH4(+) + H(+) [RHEA:55204]
